# Pentose phosphate pathway - Pyrobaculum oguniense
KEGG pathway pog00030
Organism: Pyrobaculum oguniense (Prokaryotes > Archaea > Thermoproteota > Pyrobaculum)
The steps and any description are KEGG's general ones. This genome's genes are matched to them by orthology.
Class: Metabolism > Carbohydrate metabolism

[Pentose phosphate pathway, archaea, fructose-6P => ribose-5P (module M00580, complete in this genome)]
1. D-Fructose 6-phosphate <=> D-arabino-Hex-3-ulose 6-phosphate. D-arabino-Hex-3-ulose 6-phosphate <=> D-Fructose 6-phosphate (R05339, EC 5.3.1.27). Catalysed by 6-phospho-3-hexuloisomerase: Pogu_1737.
2. D-arabino-Hex-3-ulose 6-phosphate <=> D-Ribulose 5-phosphate. D-Ribulose 5-phosphate + Formaldehyde <=> D-arabino-Hex-3-ulose 6-phosphate (R05338, EC 4.1.2.43). Catalysed by 3-hexulose-6-phosphate synthase: Pogu_0300.
3. D-Ribulose 5-phosphate <=> D-Ribose 5-phosphate. D-Ribose 5-phosphate <=> D-Ribulose 5-phosphate (R01056, EC 5.3.1.6). Catalysed by ribose 5-phosphate isomerase A: Pogu_2292.

[Pentose phosphate pathway, non-oxidative phase, fructose-6P => ribose-5P (module M00007, partly present)]
1. D-Fructose 6-phosphate + D-Glyceraldehyde 3-phosphate <=> D-Erythrose 4-phosphate + D-Xylulose 5-phosphate (R01067, EC 2.2.1.1). Catalysed by transketolase: Pogu_2777, Pogu_2778.
2. D-Erythrose 4-phosphate + D-Fructose 6-phosphate <=> Sedoheptulose 7-phosphate + D-Glyceraldehyde 3-phosphate. Reaction R08575. No gene is listed for this step.
3. Sedoheptulose 7-phosphate + D-Glyceraldehyde 3-phosphate <=> D-Ribose 5-phosphate + D-Xylulose 5-phosphate (R01641, EC 2.2.1.1). Catalysed by transketolase: Pogu_2777, Pogu_2778.
4. D-Xylulose 5-phosphate <=> D-Ribulose 5-phosphate. Reaction R01529. No gene is listed for this step.
5. D-Ribulose 5-phosphate <=> D-Ribose 5-phosphate. Reaction R01056 (Pogu_2292), as in step 3 of module M00580.

[Further reactions]
D-Fructose 6-phosphate <=> alpha-D-Glucose 6-phosphate. alpha-D-Glucose 6-phosphate <=> D-Fructose 6-phosphate (R13199, EC 5.3.1.9). Catalysed by glucose/mannose-6-phosphate isomerase: Pogu_2757.
alpha-D-Glucose 6-phosphate <=> beta-D-Glucose 6-phosphate (R02739, EC 5.3.1.9). Catalysed by glucose/mannose-6-phosphate isomerase: Pogu_2757.
D-Fructose 1,6-bisphosphate <=> D-Glyceraldehyde 3-phosphate. D-Fructose 1,6-bisphosphate <=> Glycerone phosphate + D-Glyceraldehyde 3-phosphate (R01068, EC 4.1.2.13). Catalysed by fructose 1,6-bisphosphate aldolase/phosphatase: Pogu_2343.
2-Dehydro-3-deoxy-6-phospho-D-gluconate <=> D-Glyceraldehyde 3-phosphate + Pyruvate (R05605, EC 4.1.2.55). Catalysed by 2-dehydro-3-deoxy-phosphogluconate/2-dehydro-3-deoxy-6-phosphogalactonate aldolase: Pogu_0825.
D-Ribose 5-phosphate <=> 5-Phospho-alpha-D-ribose 1-diphosphate. ATP + D-Ribose 5-phosphate <=> AMP + 5-Phospho-alpha-D-ribose 1-diphosphate (R01049, EC 2.7.6.1). Catalysed by ribose-phosphate pyrophosphokinase: Pogu_0867.
2-Dehydro-3-deoxy-D-gluconate <=> D-Glyceraldehyde + Pyruvate (R08570, EC 4.1.2.55). Catalysed by 2-dehydro-3-deoxy-phosphogluconate/2-dehydro-3-deoxy-6-phosphogalactonate aldolase: Pogu_0825.
D-Glyceraldehyde => D-Glycerate. D-Glyceraldehyde + H2O + Oxidized ferredoxin <=> D-Glycerate + H+ + Reduced ferredoxin (R08571, EC 1.2.7.5). Catalysed by aldehyde:ferredoxin oxidoreductase: Pogu_0032, Pogu_0250, Pogu_1085, Pogu_2583.
D-Glyceraldehyde 3-phosphate => 3-Phospho-D-glycerate. D-Glyceraldehyde 3-phosphate + NADP+ + H2O <=> 3-Phospho-D-glycerate + NADPH + H+ (R01058, EC 1.2.1.90). Catalysed by glyceraldehyde-3-phosphate dehydrogenase [NAD(P)+]: Pogu_1837.
D-Glyceraldehyde 3-phosphate => 3-Phospho-D-glycerate. D-Glyceraldehyde 3-phosphate + NAD+ + H2O <=> 3-Phospho-D-glycerate + NADH + H+ (R10860, EC 1.2.1.90). Catalysed by glyceraldehyde-3-phosphate dehydrogenase [NAD(P)+]: Pogu_1837.
D-Fructose 1,6-bisphosphate => D-Fructose 6-phosphate. D-Fructose 1,6-bisphosphate + H2O <=> D-Fructose 6-phosphate + Orthophosphate (R00762, EC 3.1.3.11). Catalysed by fructose 1,6-bisphosphate aldolase/phosphatase: Pogu_2343.
alpha-D-Glucose 6-phosphate <=> beta-D-Fructose 6-phosphate (R02740, EC 5.3.1.9). Catalysed by glucose/mannose-6-phosphate isomerase: Pogu_2757.
D-Glycerate => 2-Phospho-D-glycerate. D-Glycerate + ATP <=> 2-Phospho-D-glycerate + ADP (R08572, EC 2.7.1.165). Catalysed by glycerate 2-kinase: Pogu_1888.
2-Deoxy-D-ribose 5-phosphate <=> D-Glyceraldehyde 3-phosphate. 2-Deoxy-D-ribose 5-phosphate <=> D-Glyceraldehyde 3-phosphate + Acetaldehyde (R01066, EC 4.1.2.4). Catalysed by deoxyribose-phosphate aldolase: Pogu_2152.
alpha-D-Ribose 1-phosphate => D-Ribose 1,5-bisphosphate. alpha-D-Ribose 1-phosphate + ATP <=> D-Ribose 1,5-bisphosphate + ADP (R13089, EC 2.7.1.239). Catalysed by alpha-D-ribose-1-phosphate 5-kinase (ATP): Pogu_2411.

[Modules complete in this genome]
PRPP biosynthesis, ribose-5P => PRPP (M00005)
Pentose phosphate pathway, archaea, fructose-6P => ribose-5P (M00580)
